Pathway: Valine, leucine and isoleucine degradation - Lysobacter antibioticus ATCC 29479
KEGG pathway laq00280
Organism: Lysobacter antibioticus ATCC 29479 (Prokaryotes > Bacteria > other Gammaproteobacteria > Lysobacter)
Genes are placed on KEGG's reference pathway by orthology. The organism may not use every step.
Class: Metabolism > Amino acid metabolism

[Leucine degradation, leucine => acetoacetate + acetyl-CoA (module M00036, complete in this genome)]
(1) L-Leucine <=> 4-Methyl-2-oxopentanoate. L-Leucine + 2-Oxoglutarate <=> 4-Methyl-2-oxopentanoate + L-Glutamate (R01090, EC 2.6.1.42). Catalysed by branched-chain amino acid aminotransferase: ilvE (GLA29479_3468), GLA29479_2673, ilvE (GLA29479_5234).
(2) 4-Methyl-2-oxopentanoate + Enzyme N6-(lipoyl)lysine => [Dihydrolipoyllysine-residue (2-methylpropanoyl)transferase] S-(3-methylbutanoyl)dihydrolipoyllysine. 4-Methyl-2-oxopentanoate + Thiamin diphosphate <=> 3-Methyl-1-hydroxybutyl-ThPP + CO2 (R07601, EC 1.2.4.4). Catalysed by 2-oxoisovalerate dehydrogenase E1 component subunit alpha: pdhA (GLA29479_2143); 2-oxoisovalerate dehydrogenase E1 component subunit beta: pdhB (GLA29479_2144); 2-oxoisovalerate dehydrogenase E1 component: GLA29479_1645. Then: 3-Methyl-1-hydroxybutyl-ThPP + Enzyme N6-(lipoyl)lysine <=> [Dihydrolipoyllysine-residue (2-methylpropanoyl)transferase] S-(3-methylbutanoyl)dihydrolipoyllysine + Thiamin diphosphate (R07602, EC 1.2.4.4). Catalysed by 2-oxoisovalerate dehydrogenase E1 component subunit alpha: pdhA; 2-oxoisovalerate dehydrogenase E1 component subunit beta: pdhB; 2-oxoisovalerate dehydrogenase E1 component: GLA29479_1645.
(3) [Dihydrolipoyllysine-residue (2-methylpropanoyl)transferase] S-(3-methylbutanoyl)dihydrolipoyllysine => 3-Methylbutanoyl-CoA + Enzyme N6-(dihydrolipoyl)lysine. 3-Methylbutanoyl-CoA + Enzyme N6-(dihydrolipoyl)lysine <=> CoA + [Dihydrolipoyllysine-residue (2-methylpropanoyl)transferase] S-(3-methylbutanoyl)dihydrolipoyllysine (R04097, EC 2.3.1.168). Catalysed by 2-oxoisovalerate dehydrogenase E2 component (dihydrolipoyl transacylase): GLA29479_2145.
(4) Enzyme N6-(dihydrolipoyl)lysine => Enzyme N6-(lipoyl)lysine. Enzyme N6-(dihydrolipoyl)lysine + NAD+ <=> Enzyme N6-(lipoyl)lysine + NADH + H+ (R07618, EC 1.8.1.4). Catalysed by dihydrolipoyl dehydrogenase: lpdA (GLA29479_1155), lpdA (GLA29479_2330).
(5) From the product of step 3: 3-Methylbutanoyl-CoA => 3-Methylcrotonyl-CoA. 3-Methylbutanoyl-CoA + FAD <=> 3-Methylcrotonyl-CoA + FADH2 (R04095, EC 1.3.8.4, 1.3.8.7). Catalysed by acyl-CoA dehydrogenase: GLA29479_1874; isovaleryl-CoA dehydrogenase: GLA29479_5.
(6) 3-Methylcrotonyl-CoA => 3-Methylglutaconyl-CoA. ATP + 3-Methylcrotonyl-CoA + HCO3- <=> ADP + Orthophosphate + 3-Methylglutaconyl-CoA (R04138, EC 6.4.1.4). Catalysed by 3-methylcrotonyl-CoA carboxylase alpha subunit: GLA29479_3677; 3-methylcrotonyl-CoA carboxylase beta subunit: GLA29479_3693.
(7) 3-Methylglutaconyl-CoA <=> (S)-3-Hydroxy-3-methylglutaryl-CoA. (S)-3-Hydroxy-3-methylglutaryl-CoA <=> 3-Methylglutaconyl-CoA + H2O (R02085, EC 4.2.1.18). Catalysed by methylglutaconyl-CoA hydratase: GLA29479_3679.
(8) (S)-3-Hydroxy-3-methylglutaryl-CoA => Acetoacetate. (S)-3-Hydroxy-3-methylglutaryl-CoA <=> Acetyl-CoA + Acetoacetate (R01360, EC 4.1.3.4). Catalysed by hydroxymethylglutaryl-CoA lyase: GLA29479_3675.

[Further reactions]
  L-Leucine <=> 4-Methyl-2-oxopentanoate. L-Leucine + H2O + NAD+ <=> 4-Methyl-2-oxopentanoate + Ammonia + NADH + H+ (R01088, EC 1.4.1.9). Catalysed by leucine dehydrogenase: ldh (GLA29479_7).
  3-Methyl-2-oxobutanoic acid + Thiamin diphosphate => 2-Methyl-1-hydroxypropyl-ThPP. 3-Methyl-2-oxobutanoic acid + Thiamin diphosphate <=> 2-Methyl-1-hydroxypropyl-ThPP + CO2 (R07599, EC 1.2.4.4). Catalysed by 2-oxoisovalerate dehydrogenase E1 component subunit alpha: pdhA; 2-oxoisovalerate dehydrogenase E1 component subunit beta: pdhB; 2-oxoisovalerate dehydrogenase E1 component: GLA29479_1645.
  2-Methyl-1-hydroxypropyl-ThPP + Enzyme N6-(lipoyl)lysine <=> [Dihydrolipoyllysine-residue (2-methylpropanoyl)transferase] S-(2-methylpropanoyl)dihydrolipoyllysine + Thiamin diphosphate (R07600, EC 1.2.4.4). Catalysed by 2-oxoisovalerate dehydrogenase E1 component subunit alpha: pdhA; 2-oxoisovalerate dehydrogenase E1 component subunit beta: pdhB; 2-oxoisovalerate dehydrogenase E1 component: GLA29479_1645.
  (S)-3-Methyl-2-oxopentanoic acid + Thiamin diphosphate => 2-Methyl-1-hydroxybutyl-ThPP. (S)-3-Methyl-2-oxopentanoic acid + Thiamin diphosphate <=> 2-Methyl-1-hydroxybutyl-ThPP + CO2 (R07603, EC 1.2.4.4). Catalysed by 2-oxoisovalerate dehydrogenase E1 component subunit alpha: pdhA; 2-oxoisovalerate dehydrogenase E1 component subunit beta: pdhB; 2-oxoisovalerate dehydrogenase E1 component: GLA29479_1645.
  Enzyme N6-(lipoyl)lysine + 2-Methyl-1-hydroxybutyl-ThPP => [Dihydrolipoyllysine-residue (2-methylpropanoyl)transferase] S-(2-methylbutanoyl)dihydrolipoyllysine + Thiamin diphosphate. 2-Methyl-1-hydroxybutyl-ThPP + Enzyme N6-(lipoyl)lysine <=> [Dihydrolipoyllysine-residue (2-methylpropanoyl)transferase] S-(2-methylbutanoyl)dihydrolipoyllysine + Thiamin diphosphate (R07604, EC 1.2.4.4). Catalysed by 2-oxoisovalerate dehydrogenase E1 component subunit alpha: pdhA; 2-oxoisovalerate dehydrogenase E1 component subunit beta: pdhB; 2-oxoisovalerate dehydrogenase E1 component: GLA29479_1645.
  [Dihydrolipoyllysine-residue (2-methylpropanoyl)transferase] S-(2-methylbutanoyl)dihydrolipoyllysine => (S)-2-Methylbutanoyl-CoA + Enzyme N6-(dihydrolipoyl)lysine. (S)-2-Methylbutanoyl-CoA + Enzyme N6-(dihydrolipoyl)lysine <=> CoA + [Dihydrolipoyllysine-residue (2-methylpropanoyl)transferase] S-(2-methylbutanoyl)dihydrolipoyllysine (R03174, EC 2.3.1.168). Catalysed by 2-oxoisovalerate dehydrogenase E2 component (dihydrolipoyl transacylase): GLA29479_2145.
  (S)-2-Methylbutanoyl-CoA => 2-Methylbut-2-enoyl-CoA. (S)-2-Methylbutanoyl-CoA + Acceptor <=> 2-Methylbut-2-enoyl-CoA + Reduced acceptor (R03172, EC 1.3.8.7). Catalysed by acyl-CoA dehydrogenase: GLA29479_1874.
  2-Methylbut-2-enoyl-CoA => (2S,3S)-3-Hydroxy-2-methylbutanoyl-CoA. (2S,3S)-3-Hydroxy-2-methylbutanoyl-CoA <=> 2-Methylbut-2-enoyl-CoA + H2O (R04204, EC 4.2.1.17). Catalysed by 3-hydroxyacyl-CoA dehydrogenase / enoyl-CoA hydratase / 3-hydroxybutyryl-CoA epimerase: GLA29479_4890.
  (2S,3S)-3-Hydroxy-2-methylbutanoyl-CoA <=> 2-Methylacetoacetyl-CoA. (2S,3S)-3-Hydroxy-2-methylbutanoyl-CoA + NAD+ <=> 2-Methylacetoacetyl-CoA + NADH + H+ (R04203, EC 1.1.1.35). Catalysed by 3-hydroxyacyl-CoA dehydrogenase / enoyl-CoA hydratase / 3-hydroxybutyryl-CoA epimerase: GLA29479_4890.
  2-Methylacetoacetyl-CoA => Propanoyl-CoA + Acetyl-CoA. Propanoyl-CoA + Acetyl-CoA <=> CoA + 2-Methylacetoacetyl-CoA (R00927, EC 2.3.1.16). Catalysed by acetyl-CoA acyltransferase: GLA29479_2805.
  Acetyl-CoA <=> Acetoacetyl-CoA. 2 Acetyl-CoA <=> CoA + Acetoacetyl-CoA (R00238, EC 2.3.1.16, 2.3.1.9). Catalysed by acetyl-CoA C-acetyltransferase: GLA29479_3, GLA29479_3838; acetyl-CoA acyltransferase: GLA29479_2805.
  [Dihydrolipoyllysine-residue (2-methylpropanoyl)transferase] S-(2-methylpropanoyl)dihydrolipoyllysine => 2-Methylpropanoyl-CoA + Enzyme N6-(dihydrolipoyl)lysine. 2-Methylpropanoyl-CoA + Enzyme N6-(dihydrolipoyl)lysine <=> CoA + [Dihydrolipoyllysine-residue (2-methylpropanoyl)transferase] S-(2-methylpropanoyl)dihydrolipoyllysine (R02662, EC 2.3.1.168). Catalysed by 2-oxoisovalerate dehydrogenase E2 component (dihydrolipoyl transacylase): GLA29479_2145.
  2-Methylpropanoyl-CoA => 2-Methylprop-2-enoyl-CoA. 2-Methylpropanoyl-CoA + Acceptor <=> 2-Methylprop-2-enoyl-CoA + Reduced acceptor (R02661, EC 1.3.8.7). Catalysed by acyl-CoA dehydrogenase: GLA29479_1874.
  2-Methylprop-2-enoyl-CoA => (S)-3-Hydroxyisobutyryl-CoA. 2-Methylprop-2-enoyl-CoA + H2O <=> (S)-3-Hydroxyisobutyryl-CoA (R04224, EC 4.2.1.17). Catalysed by 3-hydroxyacyl-CoA dehydrogenase / enoyl-CoA hydratase / 3-hydroxybutyryl-CoA epimerase: GLA29479_4890.
  (S)-3-Hydroxyisobutyrate <=> (S)-Methylmalonate semialdehyde. (S)-3-Hydroxyisobutyrate + NAD+ <=> (S)-Methylmalonate semialdehyde + NADH + H+ (R05066, EC 1.1.1.31). Catalysed by 3-hydroxyisobutyrate dehydrogenase: mmsB (GLA29479_2410), GLA29479_4443.
  3-Methylcrotonyl-CoA <=> 3-Hydroxyisovaleryl-CoA. 3-Hydroxyisovaleryl-CoA <=> 3-Methylcrotonyl-CoA + H2O (R04137, EC 4.2.1.17). Catalysed by 3-hydroxyacyl-CoA dehydrogenase / enoyl-CoA hydratase / 3-hydroxybutyryl-CoA epimerase: GLA29479_4890.
  Acetoacetate <=> Acetoacetyl-CoA. Succinyl-CoA + Acetoacetate <=> Succinate + Acetoacetyl-CoA (R00410, EC 2.8.3.5). Catalysed by 3-oxoacid CoA-transferase subunit A: GLA29479_2062; 3-oxoacid CoA-transferase subunit B: GLA29479_2061.
  L-Valine <=> 3-Methyl-2-oxobutanoic acid. L-Valine + 2-Oxoglutarate <=> 3-Methyl-2-oxobutanoic acid + L-Glutamate (R01214, EC 2.6.1.42). Catalysed by branched-chain amino acid aminotransferase: ilvE, GLA29479_2673.
  L-Valine <=> 3-Methyl-2-oxobutanoic acid. L-Valine + H2O + NAD+ <=> 3-Methyl-2-oxobutanoic acid + Ammonia + NADH + H+ (R01434, EC 1.4.1.9). Catalysed by leucine dehydrogenase: ldh.
  2-Methyl-3-oxopropanoate => Propanoyl-CoA. 2-Methyl-3-oxopropanoate + CoA + NAD+ <=> Propanoyl-CoA + CO2 + NADH + H+ (R00922, EC 1.2.1.27). Catalysed by malonate-semialdehyde dehydrogenase (acetylating) / methylmalonate-semialdehyde dehydrogenase: mmsA (GLA29479_2406).
  L-Isoleucine <=> (S)-3-Methyl-2-oxopentanoic acid. L-Isoleucine + 2-Oxoglutarate <=> (S)-3-Methyl-2-oxopentanoic acid + L-Glutamate (R02199, EC 2.6.1.42). Catalysed by branched-chain amino acid aminotransferase: ilvE, GLA29479_2673.

[Modules complete in this genome]
  Leucine degradation, leucine => acetoacetate + acetyl-CoA (M00036)
